Organism: Homo sapiens

Predicted complexes listed under this subunit:
- [this subunit], TRMT9B [hu.MAP3]

Subunit: TRMO